# Protein biosynthesis > translation elongation > eEF1 aminoacyl-tRNA binding factor activity > eEF1B eEF1A-GDP-recycling complex > component eEF1B-gamma

Organism: Erigeron canadensis
Source: MapMan bin assignment (PLAZA 5.0)

Genes assigned to this bin (3):
- ECA234G1400
- ECA234G4434
- ECA240G1402

Identifier: 17.5.1.2.2
Parent bin: Protein biosynthesis > translation elongation > eEF1 aminoacyl-tRNA binding factor activity > eEF1B eEF1A-GDP-recycling complex
